LPS lipid A biosynthesis in Streptosporangium roseum DSM 43021

Class: Bacterial outer membrane biogenesis. Proteins placed by automatic annotation (unreviewed entries).

Member: glucosamine-1-phosphate N-acetyltransferase (EC 2.3.1.157); UDP-N-acetylglucosamine diphosphorylase (EC 2.7.7.23). Genes: glmU (Sros_8608, D2B416)
  alpha-D-glucosamine 1-phosphate + acetyl-CoA = N-acetyl-alpha-D-glucosamine 1-phosphate + CoA + H(+) [RHEA:13725]
  N-acetyl-alpha-D-glucosamine 1-phosphate + UTP + H(+) = UDP-N-acetyl-alpha-D-glucosamine + diphosphate [RHEA:13509]
